Entner-Doudoroff pathway in Caballeronia temeraria

Class: Carbohydrate metabolism. Proteins placed by automatic annotation (unreviewed entries).

Member: phosphogluconate dehydratase (EC 4.2.1.12). Genes: edd (AWB76_06202, A0A158CZ30)
  6-phospho-D-gluconate = 2-dehydro-3-deoxy-6-phospho-D-gluconate + H2O [RHEA:17277]
